# Cell cycle - Caulobacter - Ehrlichia sennetsu
KEGG pathway nse04112
Organism: Ehrlichia sennetsu (Prokaryotes > Bacteria > Alphaproteobacteria > Ehrlichia)
Genes are placed on KEGG's reference pathway by orthology. The organism may not use every step.
Class: Cellular Processes > Cell growth and death

Cell cycle progression of Caulobacter crescentus is implemented by an elaborate transcriptional regulatory network. During the life cycle, Caulobacter divides asymmetrically producing two distinct cell types with specialized development programs. The sessile stalked cell immediately initiates a new round of division cycle, whereas the motile swarmer cell remains in the G1 phase for a defined interval before differentiating into the stalked cell and entering into the S phase. The division process is centered around three master regulator proteins, DnaA, GcrA, and CtrA. DnaA and GcrA together drive the synthesis of proteins needed to complete DNA replication. CtrA controls the transcription of a diverse group of genes, which are required for essential morphological, metabolic, and cell cycle events.

Interactions and regulation (reference wiring, genes placed by orthology):
* Key: -> activation, -| inhibition, => induced expression, =| repressed expression, --- binding, -+- dissociation, ..> indirect effect, -/- lost interaction, ... state change.
* NSE_0003 [pleC] -> NSE_0512 [pleD] (phosphorylation)
* dnaA => dnaB
* the complex of clpP + clpX -| NSE_0234 [ctrA]
* NSE_0234 [ctrA] => NSE_0585 [ftsQ]; ftsZ; ftsA; NSE_0512 [pleD]

Genes:
* lon (NSE_0347): ATP-dependent protease La [K01338; EC 3.4.21.53]
* clpP (NSE_0752): ATP-dependent Clp protease, proteolytic subunit ClpP [K01358; EC 3.4.21.92]
* dnaA (NSE_0259): chromosomal replication initiator protein DnaA [K02313]
* dnaB (NSE_0553): replicative DNA helicase [K02314; EC 5.6.2.3]
* NSE_0512: response regulator/GGDEF domain protein [K02488; EC 2.7.7.65]
* ftsZ (NSE_0342): cell division protein FtsZ [K03531]
* clpX (NSE_0753): ATP-dependent Clp protease, ATP-binding subunit ClpX [K03544]
* NSE_0585: putative cell division protein [K03589]
* ftsA (NSE_0427): cell division protein FtsA [K03590]
* NSE_0455: aspartyl protease family protein [K06985]
* NSE_0003: sensor histidine kinase [K07716; EC 2.7.13.3]
* NSE_0719: putative membrane-associated zinc metalloprotease [K11749; EC 3.4.24.-]
* NSE_0234: DNA-binding response regulator [K13584]
* NSE_0366: sensor histidine kinase/response regulator [K13587; EC 2.7.13.3]
